AMP biosynthesis via de novo pathway in Candidatus Phycosocius bacilliformis

Class: Purine metabolism. Proteins placed by automatic annotation (unreviewed entries).

Sub-pathway: AMP from IMP
Step 1 of 2: adenylosuccinate synthase (EC 6.3.4.4). Genes: purA (PbB2_01920, A0A2P2EB02)
  IMP + L-aspartate + GTP = N(6)-(1,2-dicarboxyethyl)-AMP + GDP + phosphate + 2 H(+) [RHEA:15753]
Step 2 of 2: adenylosuccinate lyase (EC 4.3.2.2). Genes: purB (PbB2_01729, A0A2P2EAG3)
  N(6)-(1,2-dicarboxyethyl)-AMP = fumarate + AMP [RHEA:16853]
  (2S)-2-[5-amino-1-(5-phospho-beta-D-ribosyl)imidazole-4-carboxamido]succinate = 5-amino-1-(5-phospho-beta-D-ribosyl)imidazole-4-carboxamide + fumarate [RHEA:23920]
